Organism: Collinsella aerofaciens C11, genome GCF_003856815.1 (Actinomycetota); 14 of 20 orthologous groups of one pathway present.

- PurF, Glutamine phosphoribosylpyrophosphate amidotransferase (COG0034; EC 2.4.2.14): CV096_RS00190 (WP_117564038.1, 556 aa)
  5-phospho-beta-D-ribosylamine + L-glutamate + diphosphate = 5-phospho-alpha-D-ribose 1-diphosphate + L-glutamine + H2O
- PurD, Phosphoribosylamine-glycine ligase (COG0151; EC 6.3.4.13): CV096_RS00140 (WP_124785715.1, 434 aa)
  5-phospho-beta-D-ribosylamine + glycine + ATP = N(1)-(5-phospho-beta-D-ribosyl)glycinamide + ADP + phosphate + H(+)
- PurN, Folate-dependent phosphoribosylglycinamide formyltransferase (COG0299; EC 2.1.2.2): CV096_RS00200 (WP_124785721.1, 233 aa)
  N(1)-(5-phospho-beta-D-ribosyl)glycinamide + (6R)-10-formyltetrahydrofolate = N(2)-formyl-N(1)-(5-phospho-beta-D-ribosyl)glycinamide + (6S)-5,6,7,8-tetrahydrofolate + H(+)
- PurL1, Phosphoribosylformylglycinamidine (FGAM) synthase, synthetase domain (COG0046; EC 6.3.5.3): CV096_RS07370 (WP_117840158.1, 1248 aa)
  N(2)-formyl-N(1)-(5-phospho-beta-D-ribosyl)glycinamide + L-glutamine + ATP + H2O = 2-formamido-N(1)-(5-O-phospho-beta-D-ribosyl)acetamidine + L-glutamate + ADP + phosphate + H(+)
- PurL2, Phosphoribosylformylglycinamidine (FGAM) synthase, glutamine amidotransferase domain (COG0047; EC 6.3.5.3): CV096_RS07370 (WP_117840158.1, 1248 aa)
  N(2)-formyl-N(1)-(5-phospho-beta-D-ribosyl)glycinamide + L-glutamine + ATP + H2O = 2-formamido-N(1)-(5-O-phospho-beta-D-ribosyl)acetamidine + L-glutamate + ADP + phosphate + H(+)
- PurM, Phosphoribosylaminoimidazole (AIR) synthetase (COG0150; EC 6.3.3.1): CV096_RS00195 (WP_117564039.1, 367 aa)
  2-formamido-N(1)-(5-O-phospho-beta-D-ribosyl)acetamidine + ATP = 5-amino-1-(5-phospho-beta-D-ribosyl)imidazole + ADP + phosphate + H(+)
- PurE, Phosphoribosylcarboxyaminoimidazole (NCAIR) mutase (COG0041; EC 5.4.99.18): CV096_RS00170 (WP_006235810.1, 154 aa)
  5-carboxyamino-1-(5-phospho-D-ribosyl)imidazole + H(+) = 5-amino-1-(5-phospho-D-ribosyl)imidazole-4-carboxylate
- PurC, Phosphoribosylaminoimidazole-succinocarboxamide (SAICAR) synthase (COG0152; EC 6.3.2.6): CV096_RS10025 (WP_035136481.1, 292 aa)
  5-amino-1-(5-phospho-D-ribosyl)imidazole-4-carboxylate + L-aspartate + ATP = (2S)-2-[5-amino-1-(5-phospho-beta-D-ribosyl)imidazole-4-carboxamido]succinate + ADP + phosphate + 2 H(+)
- PurB, Adenylosuccinate lyase (COG0015; EC 4.3.2.2): CV096_RS10060 (WP_022093797.1, 448 aa)
  (1) N(6)-(1,2-dicarboxyethyl)-AMP = fumarate + AMP. (2) (2S)-2-[5-amino-1-(5-phospho-beta-D-ribosyl)imidazole-4-carboxamido]succinate = 5-amino-1-(5-phospho-beta-D-ribosyl)imidazole-4-carboxamide + fumarate
- PurH, Phosphoribosylaminoimidazolecarboxamide formyltransferase (AICAR transformylase) (COG0138; EC 2.1.2.3): CV096_RS08975 (WP_117766417.1, 535 aa)
  (6R)-10-formyltetrahydrofolate + 5-amino-1-(5-phospho-beta-D-ribosyl)imidazole-4-carboxamide = 5-formamido-1-(5-phospho-D-ribosyl)imidazole-4-carboxamide + (6S)-5,6,7,8-tetrahydrofolate
- PurA, Adenylosuccinate synthase (COG0104; EC 6.3.4.4): CV096_RS00135 (WP_124785714.1, 428 aa)
  IMP + L-aspartate + GTP = N(6)-(1,2-dicarboxyethyl)-AMP + GDP + phosphate + 2 H(+)
- GuaB, IMP dehydrogenase/GMP reductase (COG0516; EC 1.1.1.205): CV096_RS05665 (WP_117736274.1, 503 aa)
  IMP + NAD(+) + H2O = XMP + NADH + H(+)
- GuaA1, GMP synthase, glutamine amidotransferase domain (COG0518; EC 6.3.5.2): CV096_RS02000 (WP_035136929.1, 532 aa)
  XMP + L-glutamine + ATP + H2O = GMP + L-glutamate + AMP + diphosphate + 2 H(+)
- GuaA2, GMP synthase, PP-ATPase domain/subunit (COG0519; EC 6.3.5.2): CV096_RS02000 (WP_035136929.1, 532 aa), CV096_RS07925 (WP_082435590.1, 326 aa)
  XMP + L-glutamine + ATP + H2O = GMP + L-glutamate + AMP + diphosphate + 2 H(+)
Not found in this genome: PurT (COG0027), PurU (COG0788), PurS (COG1828), PurK (COG0026), PurP (COG1759), PurO (COG3363)

Pathway or system: Purine biosynthesis.
